Glutathione biosynthesis in Nycticryphes semicollaris

Class: Sulfur metabolism. Proteins placed by automatic annotation (unreviewed entries).

Sub-pathway: glutathione from L-cysteine and L-glutamate
Step 1 of 2: glutamate--cysteine ligase (EC 6.3.2.2). Genes: Gclc (NYCSEM_R06670, A0A7L1I3N7)
  L-cysteine + L-glutamate + ATP = gamma-L-glutamyl-L-cysteine + ADP + phosphate + H(+) [RHEA:13285]
Step 2 of 2: glutathione synthase (EC 6.3.2.3). Genes: Gss (NYCSEM_R12632, A0A7L1HVL2)
  gamma-L-glutamyl-L-cysteine + glycine + ATP = glutathione + ADP + phosphate + H(+) [RHEA:13557]
  gamma-L-glutamyl-(2S)-2-aminobutanoate + glycine + ATP = ophthalmate + ADP + phosphate + H(+) [RHEA:72075]

Not placed at a step:
Other members. Genes: Gclm (NYCSEM_R06075, A0A7L1HDK3)
